Organism: Allium sativum
Source: MapMan bin assignment (PLAZA 5.0)

Genes assigned to this bin (23):
Asa0G01748, Asa2G00097, Asa2G00816, Asa2G01265, Asa2G02598, Asa2G03864, Asa4G03203, Asa4G03204, Asa4G03205, Asa4G05533, Asa5G03904, Asa5G04129, Asa5G05762, Asa6G05450, Asa7G03136, Asa7G03717, Asa7G03719, Asa7G06168, Asa7G06242, Asa7G06257, Asa7G06259, Asa7G06262, Asa8G01524

MapMan bin: Solute transport > carrier-mediated transport > MFS superfamily > anion transporter (Fabaceae-N70)
Identifier: 24.2.2.16
Parent bin: Solute transport > carrier-mediated transport > MFS superfamily
